Organism: Arabidopsis thaliana
Source: MapMan bin assignment (MapMan store resource 532)

Genes assigned to this bin (1):
- COAD (4-phosphopantetheine adenylyltransferase)

MapMan bin: Coenzyme metabolism > coenzyme A biosynthesis > phosphopantetheine adenylyl transferase
Identifier: 7.4.5
Parent bin: Coenzyme metabolism > coenzyme A biosynthesis
